Gut microbiome atlas model msp_0064: Glycerolipid metabolism
Organism: unclassified Bacteroidales [Alistipes] sp. CAG:435 (metagenomic species pangenome msp_0064)
12 reactions.
The model file names no subsystems; reactions are grouped by the subsystem or pathway that their identifiers have in BiGG, VMH, KEGG or MetaCyc, so a group may be only a fragment of its pathway.

1. Glycerol:NAD+ oxidoreductase (rxn00763), EC 1.1.1.1, 1.1.1.2, 1.1.1.21, 1.1.1.72
   NADH + H+ + D-Glyceraldehyde -> NAD + Glycerol  (cytosol)

2. ATP:glycerol 3-phosphotransferase (rxn00615), EC 2.7.1.30
   ATP + Glycerol -> ADP + Glycerol-3-phosphate  (cytosol)

3. acyl-CoA:sn-glycerol-3-phosphate 1-O-acyltransferase (rxn05901), EC 2.3.1.15
   Glycerol-3-phosphate + Acyl-CoA -> CoA + 1-Acyl-sn-glycerol 3-phosphate  (cytosol)

4. 1-acylglycerol-3-phosphate O-acyltransferase (rxn06140), EC 2.3.1.51
   1-Acyl-sn-glycerol 3-phosphate + Acyl-CoA -> CoA + 1,2-diacyl-sn-glycerol 3-phosphate  (cytosol)

5. Glycerol hydro-lyase (rxn00768), EC 4.2.1.30
   Glycerol -> H2O + 3-Hydroxypropanal  (cytosol)

6. propane-1,3-diol:NAD+ 1-oxidoreductase (rxn02235), EC 1.1.1.202
   NADH + H+ + 3-Hydroxypropanal -> NAD + 1,3-Propanediol  (cytosol)

7. Glycerol:NADP+ oxidoreductase (rxn00765), EC 1.1.1.1, 1.1.1.2, 1.1.1.21, 1.1.1.72
   NADPH + H+ + D-Glyceraldehyde -> NADP + Glycerol  (cytosol)

8. Glycerol-ester acylhydrolase (rxn00983), EC 3.1.1.23, 3.1.1.79
   H2O + Glyceride -> Carboxylic acid + H+ + Glycerol  (cytosol)

9. D-Glyceraldehyde:NAD+ oxidoreductase (rxn01286), EC 1.2.1.3
   H2O + NAD + D-Glyceraldehyde -> NADH + 2 H+ + Glycerate  (cytosol)

10. Phosphatidylglycerol:membrane-derived-oligosaccharide-D-glucose (rxn06850), EC 2.7.8.20
   Phosphatidylglycerol + Diglucosyl-diacylglycerol <-> 1,2-Diacyl-sn-glycerol + Glycerophosphoglycoglycerolipid  (cytosol)

11. ATP:1,2-diacylglycerol 3-phosphotransferase (rxn06139), EC 2.7.1.107
   ATP + 1,2-Diacyl-sn-glycerol -> ADP + 1,2-diacyl-sn-glycerol 3-phosphate  (cytosol)

12. Digalactosyl-diacylglycerol galactohydrolase (rxn11609), EC 3.2.1.22
   H2O + DGDG -> Galactose + MGDG  (cytosol)